Tricarboxylic acid cycle in Cognatiyoonia sediminum

Class: Carbohydrate metabolism. Proteins placed by automatic annotation (unreviewed entries).

Sub-pathway: isocitrate from oxaloacetate
Step 1 of 2: citrate synthase (unknown stereospecificity) (EC 2.3.3.16); citrate (Si)-synthase (EC 2.3.3.1). Genes: SAMN05444003_0369 (A0A1M5LN40)
  oxaloacetate + acetyl-CoA + H2O = citrate + CoA + H(+) [RHEA:16845]
Step 2 of 2: aconitate hydratase (EC 4.2.1.3); 2-methylisocitrate dehydratase (EC 4.2.1.99). Genes: SAMN05444003_0939 (A0A1M5MP04)
  citrate = D-threo-isocitrate [RHEA:10336]
  (2S,3R)-3-hydroxybutane-1,2,3-tricarboxylate = 2-methyl-cis-aconitate + H2O [RHEA:17941]

Sub-pathway: succinate from succinyl-CoA (ligase route)
Step 1 of 1: succinate--CoA ligase (ADP-forming) (EC 6.2.1.5); succinate--CoA ligase (GDP-forming) (EC 6.2.1.4). Genes: sucD (SAMN05444003_1478, A0A1M5NKU4)
  succinate + ATP + CoA = succinyl-CoA + ADP + phosphate [RHEA:17661]
  GTP + succinate + CoA = succinyl-CoA + GDP + phosphate [RHEA:22120]
Step 1 of 1: succinate--CoA ligase (ADP-forming) (EC 6.2.1.5); succinate--CoA ligase (GDP-forming) (EC 6.2.1.4); malate--CoA ligase (EC 6.2.1.9). Genes: sucC (SAMN05444003_1477, A0A1M5NKN5)
  succinate + ATP + CoA = succinyl-CoA + ADP + phosphate [RHEA:17661]
  GTP + succinate + CoA = succinyl-CoA + GDP + phosphate [RHEA:22120]
  (S)-malate + ATP + CoA = (S)-malyl-CoA + ADP + phosphate [RHEA:26193]

Sub-pathway: fumarate from succinate (eukaryal route)
Step 1 of 1: succinate dehydrogenase (EC 1.3.5.1). Genes: SAMN05444003_1462 (A0A1M5NJZ3), SAMN05444003_1467 (A0A1M5NK50)
  a quinone + succinate = fumarate + a quinol [RHEA:40523]

Sub-pathway: (S)-malate from fumarate
Step 1 of 1: fumarate hydratase (EC 4.2.1.2). Genes: fumC (SAMN05444003_0509, A0A1M5LWF7)
  (S)-malate = fumarate + H2O [RHEA:12460]

Not placed at a step:
Other members. Genes: SAMN05444003_1468 (A0A1M5NKK9), SAMN05444003_3299 (A0A1M5TA77)
